Pentose phosphate pathway in Flaviflexus ciconiae

Class: Carbohydrate degradation. Proteins placed by automatic annotation (unreviewed entries).

Sub-pathway: D-ribose 5-phosphate from D-ribulose 5-phosphate (non-oxidative stage)
Step 1 of 1: ribose-5-phosphate isomerase (EC 5.3.1.6). Genes: rpiA (EJ997_12010, A0A3S9Q006)
  aldehydo-D-ribose 5-phosphate = D-ribulose 5-phosphate [RHEA:14657]

Sub-pathway: D-glyceraldehyde 3-phosphate and beta-D-fructose 6-phosphate from D-ribose 5-phosphate and D-xylulose 5-phosphate (non-oxidative stage)
Step 2 of 3: transaldolase (EC 2.2.1.2). Genes: tal (EJ997_03825, A0A3S9PW91)
  D-sedoheptulose 7-phosphate + D-glyceraldehyde 3-phosphate = D-erythrose 4-phosphate + beta-D-fructose 6-phosphate [RHEA:17053]

Sub-pathway: D-ribulose 5-phosphate from D-glucose 6-phosphate (oxidative stage)
Step 1 of 3: glucose-6-phosphate dehydrogenase (NADP(+)) (EC 1.1.1.49); glucose-6-phosphate dehydrogenase [NAD(P)(+)] (EC 1.1.1.363). Genes: zwf (EJ997_03830, A0A3Q9G6S5)
  D-glucose 6-phosphate + NADP(+) = 6-phospho-D-glucono-1,5-lactone + NADPH + H(+) [RHEA:15841]
Step 3 of 3: phosphogluconate dehydrogenase (NADP(+)-dependent, decarboxylating) (EC 1.1.1.44). Genes: gndA (EJ997_03640, A0A3S9PW58)
  6-phospho-D-gluconate + NADP(+) = D-ribulose 5-phosphate + CO2 + NADPH [RHEA:10116]
